A KEGG organism pathway
Organism: Streptomyces laurentii (Prokaryotes > Bacteria > Actinomycetota > Streptomyces)
The steps and any description are KEGG's general ones. This genome's genes are matched to them by orthology.

[Interactions and regulation (reference wiring, genes placed by orthology)]
* SLA_1746 [iscS]/SLA_5373 [iscS] activates SLA_4018 [TST]/SLA_5721 [TST].
* SLA_1746 [iscS]/SLA_5373 [iscS] activates SLA_5006 [moeZR].

[Genes]
* SLA_5376: tRNA (5-methylaminomethyl-2-thiouridylate)-methyltransferase [K00566; EC 2.8.1.13]
* SLA_4018: thiosulfate sulfurtransferase [K01011; EC 2.8.1.1, 2.8.1.2]
* SLA_5721: thiosulfate sulfurtransferase, rhodanese [K01011; EC 2.8.1.1, 2.8.1.2]
* SLA_1702: sulfur carrier protein [K03154]
* SLA_5037: molybdopterin biosynthesis protein E [K03635; EC 2.8.1.12]
* SLA_2977: molybdenum cofactor biosynthesis protein moaC [K03637; EC 4.6.1.17]
* SLA_1373: molybdenum cofactor biosynthesis protein A [K03639; EC 4.1.99.22]
* SLA_1746: pyridoxal-phosphate-dependent aminotransferase [K04487; EC 2.8.1.7]
* SLA_5373: cysteine desulfurase [K04487; EC 2.8.1.7]
* SLA_2645: mov34/MPN/PAD-1 family protein [K21140; EC 3.13.1.6]
* SLA_5006: molybdopterin biosynthesis-like protein moeZ [K21147; EC 2.7.7.80, 2.7.7.-, 2.8.1.11, 2.8.1.-]
* SLA_2642: cysteine synthase [K21148; EC 2.5.1.113]

The pathway described above: Sulfur relay system - Streptomyces laurentii
KEGG pathway slau04122
Class: Genetic Information Processing > Folding, sorting and degradation

Ubiquitin and ubiquitin-like proteins (Ubls) are signalling messengers that control many cellular functions, such as cell proliferation, apoptosis, and DNA repair. It is suggested that Ub-protein modification evolved from prokaryotic sulfurtransfer systems. Molybdenum cofactor (Moco) and thiamin are sulfur-containing cofactors whose biosynthesis includes a key sulfur transfer step that uses unique sulfur carrier proteins, MoaD and ThiS. Ubiquitin, MoaD, and ThiS are all structurally related proteins whose C-termini are activated through adenylation by homologous E1-like enzymes. s2T biosynthesis may share similar chemistry with Moco and thiamin synthesis. In Saccharomyces cerevisiae, Urm1 and Uba4 function as part of a ubl protein conjugation system, though they have sequence homology to bacterial sulfur-transfer enzymes and the ability to function in sulfur transfer.
